Organism: Calditerrivibrio nitroreducens DSM 19672. Proteins placed by automatic annotation (unreviewed entries).

Member: starch synthase (EC 2.4.1.21). Genes: glgA (Calni_1709, E4TFV9)
  [(1->4)-alpha-D-glucosyl](n) + ADP-alpha-D-glucose = [(1->4)-alpha-D-glucosyl](n+1) + ADP + H(+) [RHEA:18189]

Pathway: glycogen biosynthesis (glycan biosynthesis) in Calditerrivibrio nitroreducens DSM 19672.
